Protein translocation > nucleus > nucleocytoplasmic transport > nuclear pore complex (NPC) > nuclear basket
Actinidia chinensis, MapMan bin assignment (PLAZA 5.0)

Identifier: 23.5.1.1.5
Parent bin: Protein translocation > nucleus > nucleocytoplasmic transport > nuclear pore complex (NPC)
Child terms with annotated genes: Protein translocation > nucleus > nucleocytoplasmic transport > nuclear pore complex (NPC) > nuclear basket > nucleoporin (NUP50) (4); Protein translocation > nucleus > nucleocytoplasmic transport > nuclear pore complex (NPC) > nuclear basket > nucleoporin (NUA) (1); Protein translocation > nucleus > nucleocytoplasmic transport > nuclear pore complex (NPC) > nuclear basket > nucleoporin (NUP1/NUP136) (2)

Protein translocation > nucleus > nucleocytoplasmic transport > nuclear pore complex (NPC) > nuclear basket > nucleoporin (NUP50) (4):
- Actinidia14363
- Actinidia32764
- Actinidia01799
- Actinidia08971

Protein translocation > nucleus > nucleocytoplasmic transport > nuclear pore complex (NPC) > nuclear basket > nucleoporin (NUA) (1):
- Actinidia26203

Protein translocation > nucleus > nucleocytoplasmic transport > nuclear pore complex (NPC) > nuclear basket > nucleoporin (NUP1/NUP136) (2):
- Actinidia31115
- Actinidia34738
